A KEGG organism pathway
Organism: Lynx rufus (bobcat) (Eukaryotes > Animals > Mammals > Carnivora)
Projected from a reference pathway through KEGG orthologs, so not all of it need apply to this organism.

## Reaction sequence 1
1) GTP => Formamidopyrimidine nucleoside triphosphate. GTP + H2O <=> Formamidopyrimidine nucleoside triphosphate (R00428, EC 3.5.4.16). Catalysed by GTP cyclohydrolase IA: GCH1 (124512175).
2) Formamidopyrimidine nucleoside triphosphate => 2,5-Diaminopyrimidine nucleoside triphosphate. Formamidopyrimidine nucleoside triphosphate + H2O <=> 2,5-Diaminopyrimidine nucleoside triphosphate + Formate (R05046, EC 3.5.4.16). Catalysed by GTP cyclohydrolase IA: GCH1.
3) 2,5-Diaminopyrimidine nucleoside triphosphate <=> 2,5-Diamino-6-(5'-triphosphoryl-3',4'-trihydroxy-2'-oxopentyl)-amino-4-oxopyrimidine (R05048, EC 3.5.4.16). Catalysed by GTP cyclohydrolase IA: GCH1.
4) 2,5-Diamino-6-(5'-triphosphoryl-3',4'-trihydroxy-2'-oxopentyl)-amino-4-oxopyrimidine => 7,8-Dihydroneopterin 3'-triphosphate. 7,8-Dihydroneopterin 3'-triphosphate + H2O <=> 2,5-Diamino-6-(5'-triphosphoryl-3',4'-trihydroxy-2'-oxopentyl)-amino-4-oxopyrimidine (R04639, EC 3.5.4.16). Catalysed by GTP cyclohydrolase IA: GCH1.
5) 7,8-Dihydroneopterin 3'-triphosphate => 6-Pyruvoyltetrahydropterin. 7,8-Dihydroneopterin 3'-triphosphate <=> 6-Pyruvoyltetrahydropterin + Triphosphate (R04286, EC 4.2.3.12). Catalysed by 6-pyruvoyltetrahydropterin/6-carboxytetrahydropterin synthase: PTS (124505497).
6) 6-Pyruvoyltetrahydropterin => Tetrahydrobiopterin. Tetrahydrobiopterin + 2 NADP+ <=> 6-Pyruvoyltetrahydropterin + 2 NADPH + 2 H+ (R08208, EC 1.1.1.153). Catalysed by sepiapterin reductase: SPR (124504044).

## Reaction sequence 2
1) GTP => (8S)-3',8-Cyclo-7,8-dihydroguanosine 5'-triphosphate. GTP + S-Adenosyl-L-methionine + Reduced acceptor <=> (8S)-3',8-Cyclo-7,8-dihydroguanosine 5'-triphosphate + 5'-Deoxyadenosine + L-Methionine + Acceptor (R09394, EC 4.1.99.22). Catalysed by GTP 3',8-cyclase / cyclic pyranopterin monophosphate synthase: MOCS1 (124529339).
2) (8S)-3',8-Cyclo-7,8-dihydroguanosine 5'-triphosphate => Precursor Z. (8S)-3',8-Cyclo-7,8-dihydroguanosine 5'-triphosphate + H2O <=> Precursor Z + Diphosphate (R11372, EC 4.6.1.17). Catalysed by GTP 3',8-cyclase / cyclic pyranopterin monophosphate synthase: MOCS1.
3) Precursor Z => Molybdopterin. Precursor Z + 2 Thiocarboxy-[sulfur-carrier protein] <=> Molybdopterin + 2 Sulfur-carrier protein (R09395, EC 2.8.1.12). Catalysed by molybdopterin synthase catalytic subunit: MOCS2 (124521690).
4) Molybdopterin => Adenylated molybdopterin. ATP + Molybdopterin <=> Diphosphate + Adenylated molybdopterin (R09726, EC 2.7.7.75). Catalysed by gephyrin: GPHN (124512107).
5) Adenylated molybdopterin => Molybdoenzyme molybdenum cofactor. Adenylated molybdopterin + Molybdate <=> Molybdoenzyme molybdenum cofactor + AMP + H2O (R09735, EC 2.10.1.1). Catalysed by gephyrin: GPHN.

## Reaction sequence 3 (genes listed for only part of it)
1) GTP => Formamidopyrimidine nucleoside triphosphate. Reaction R00428 (GCH1), as in step 1 of reaction sequence 1.
2) Formamidopyrimidine nucleoside triphosphate => 2,5-Diaminopyrimidine nucleoside triphosphate. Reaction R05046 (GCH1), as in step 2 of reaction sequence 1.
3) 2,5-Diaminopyrimidine nucleoside triphosphate => 2,5-Diamino-6-(5'-triphosphoryl-3',4'-trihydroxy-2'-oxopentyl)-amino-4-oxopyrimidine. Reaction R05048 (GCH1), as in step 3 of reaction sequence 1.
4) 2,5-Diamino-6-(5'-triphosphoryl-3',4'-trihydroxy-2'-oxopentyl)-amino-4-oxopyrimidine => 7,8-Dihydroneopterin 3'-triphosphate. Reaction R04639 (GCH1), as in step 4 of reaction sequence 1.
5) 7,8-Dihydroneopterin 3'-triphosphate => Dihydroneopterin phosphate. Reaction R04638. No gene is listed for this step.
6) Dihydroneopterin phosphate => 7,8-Dihydroneopterin. Reaction R04621. No gene is listed for this step.
- Alternative to steps 5-6: 7,8-Dihydroneopterin 3'-triphosphate => 7,8-Dihydroneopterin. 7,8-Dihydroneopterin 3'-triphosphate + 3 H2O <=> 7,8-Dihydroneopterin + 3 Orthophosphate (R04620, EC 3.1.3.1). Catalysed by alkaline phosphatase: ALPL (124515856), ALPI (124515903).
7) 7,8-Dihydroneopterin => 6-(Hydroxymethyl)-7,8-dihydropterin. Reaction R03504. No gene is listed for this step.
8) 6-(Hydroxymethyl)-7,8-dihydropterin => 6-Hydroxymethyl-7,8-dihydropterin diphosphate. Reaction R03503. No gene is listed for this step.
9) From the product of step 7: 6-(Hydroxymethyl)-7,8-dihydropterin => Dihydropteroate. Reaction R03066. No gene is listed for this step.
10) From the product of step 8: 6-Hydroxymethyl-7,8-dihydropterin diphosphate => Dihydropteroate. Reaction R03067. No gene is listed for this step.
11) Dihydropteroate => Dihydrofolate. ATP + Dihydropteroate + L-Glutamate <=> ADP + Orthophosphate + Dihydrofolate (R02237, EC 6.3.2.17). Catalysed by folylpolyglutamate synthase: FPGS (124504579).
12) Dihydrofolate <=> Tetrahydrofolate. Tetrahydrofolate + NAD+ <=> Dihydrofolate + NADH + H+ (R00936, EC 1.5.1.3). Catalysed by dihydrofolate reductase: DHFR (124518565). Alternatively: Tetrahydrofolate + NADP+ <=> Dihydrofolate + NADPH + H+ (R00939, EC 1.5.1.3). Catalysed by dihydrofolate reductase: DHFR.

## Further reactions
- 7,8-Dihydroneopterin 3'-triphosphate => 6-Carboxy-5,6,7,8-tetrahydropterin. 7,8-Dihydroneopterin 3'-triphosphate + H2O <=> 6-Carboxy-5,6,7,8-tetrahydropterin + Acetaldehyde + Triphosphate (R09959, EC 4.1.2.50). Catalysed by 6-pyruvoyltetrahydropterin/6-carboxytetrahydropterin synthase: PTS.
- Dihydrofolate <=> Folate. Dihydrofolate + NAD+ <=> Folate + NADH + H+ (R02235, EC 1.5.1.3). Catalysed by dihydrofolate reductase: DHFR.
- Folate => Tetrahydrofolate. Tetrahydrofolate + 2 NAD+ <=> Folate + 2 NADH + 2 H+ (R00937, EC 1.5.1.3). Catalysed by dihydrofolate reductase: DHFR.
- Tetrahydrofolate <=> THF-L-glutamate. ATP + Tetrahydrofolate + L-Glutamate <=> ADP + Orthophosphate + THF-L-glutamate (R00942, EC 6.3.2.17). Catalysed by folylpolyglutamate synthase: FPGS.
- Folate => Tetrahydrofolate. Tetrahydrofolate + 2 NADP+ <=> Folate + 2 NADPH + 2 H+ (R00940, EC 1.5.1.3). Catalysed by dihydrofolate reductase: DHFR.
- Dihydrofolate <=> Folate. Dihydrofolate + NADP+ <=> Folate + NADPH + H+ (R02236, EC 1.5.1.3). Catalysed by dihydrofolate reductase: DHFR.
- 6-Pyruvoyltetrahydropterin => 6-Lactoyl-5,6,7,8-tetrahydropterin. 6-Lactoyl-5,6,7,8-tetrahydropterin + NADP+ <=> 6-Pyruvoyltetrahydropterin + NADPH + H+ (R04285, EC 1.1.1.184, 1.1.1.21). Catalysed by aldehyde reductase: AKR1B1 (124524768); carbonyl reductase 1: 124526450, 124526858, 124526871, 124526872, 124526890.
- 6-Lactoyl-5,6,7,8-tetrahydropterin => Tetrahydrobiopterin. Tetrahydrobiopterin + NADP+ <=> 6-Lactoyl-5,6,7,8-tetrahydropterin + NADPH + H+ (R01813, EC 1.1.1.153). Catalysed by sepiapterin reductase: SPR.
- Tetrahydrobiopterin => 4a-Hydroxytetrahydrobiopterin. L-Phenylalanine + Tetrahydrobiopterin + Oxygen <=> L-Tyrosine + 4a-Hydroxytetrahydrobiopterin (R07211, EC 1.14.16.1). Catalysed by phenylalanine-4-hydroxylase: PAH (124502241).
- 4a-Hydroxytetrahydrobiopterin => Dihydrobiopterin. 4a-Hydroxytetrahydrobiopterin <=> Dihydrobiopterin + H2O (R04734, EC 4.2.1.96). Catalysed by 4a-hydroxytetrahydrobiopterin dehydratase: PCBD1 (124506874), 124506923, PCBD2 (124515836).
- Dihydrobiopterin <=> Tetrahydrobiopterin. Dihydrobiopterin + NADH + H+ <=> Tetrahydrobiopterin + NAD+ (R01793, EC 1.5.1.34). Catalysed by dihydropteridine reductase: QDPR (124520900).
- Tetrahydrobiopterin => 4a-Hydroxytetrahydrobiopterin. L-Tyrosine + Tetrahydrobiopterin + Oxygen <=> 3,4-Dihydroxy-L-phenylalanine + 4a-Hydroxytetrahydrobiopterin (R07212, EC 1.14.16.2). Catalysed by tyrosine 3-monooxygenase: TH (124527888).
- Tetrahydrobiopterin => 4a-Hydroxytetrahydrobiopterin. L-Tryptophan + Tetrahydrobiopterin + Oxygen <=> 5-Hydroxy-L-tryptophan + 4a-Hydroxytetrahydrobiopterin (R07213, EC 1.14.16.4). Catalysed by tryptophan 5-monooxygenase: TPH1 (124505757), TPH2 (124502124).
- Dihydrobiopterin <=> Tetrahydrobiopterin. Dihydrobiopterin + NADPH + H+ <=> Tetrahydrobiopterin + NADP+ (R01794, EC 1.5.1.34). Catalysed by dihydropteridine reductase: QDPR.
- 7,8-Dihydrobiopterin => Tetrahydrobiopterin. Tetrahydrobiopterin + NADP+ <=> 7,8-Dihydrobiopterin + NADPH + H+ (R11765, EC 1.5.1.3). Catalysed by dihydrofolate reductase: DHFR.
- Sepiapterin => 7,8-Dihydrobiopterin. 7,8-Dihydrobiopterin + NADP+ <=> Sepiapterin + NADPH + H+ (R02975, EC 1.1.1.153, 1.1.1.184). Catalysed by sepiapterin reductase: SPR; carbonyl reductase 1: 124526450, 124526858, 124526871, 124526872, 124526890.
- 6-Pyruvoyltetrahydropterin => 6-(1'-Hydroxy-2'-oxopropyl)-tetrahydropterin. 6-(1'-Hydroxy-2'-oxopropyl)-tetrahydropterin + NADP+ <=> 6-Pyruvoyltetrahydropterin + NADPH + H+ (R11763, EC 1.1.1.153, 1.1.1.213). Catalysed by sepiapterin reductase: SPR; aldo-keto reductase family 1 member C3: 124502362.
- 6-(1'-Hydroxy-2'-oxopropyl)-tetrahydropterin => Tetrahydrobiopterin. Tetrahydrobiopterin + NADP+ <=> 6-(1'-Hydroxy-2'-oxopropyl)-tetrahydropterin + NADPH + H+ (R11764, EC 1.1.1.21). Catalysed by aldehyde reductase: AKR1B1.
- Molybdoenzyme molybdenum cofactor => Thio-molybdenum cofactor. Molybdoenzyme molybdenum cofactor + L-Cysteine + Reduced acceptor + H+ <=> Thio-molybdenum cofactor + L-Alanine + H2O + Acceptor (R11583, EC 2.8.1.9). Catalysed by molybdenum cofactor sulfurtransferase: MOCOS (124517527).
- THF-polyglutamate <=> THF-polyglutamate. ATP + THF-polyglutamate(n) + L-Glutamate <=> ADP + Orthophosphate + THF-polyglutamate(n+1) (R04241, EC 6.3.2.17). Catalysed by folylpolyglutamate synthase: FPGS.
- THF-polyglutamate => Tetrahydrofolate. THF-polyglutamate + (n-1) H2O <=> Tetrahydrofolate + (n-1) L-Glutamate (R04242, EC 3.4.19.9). Catalysed by gamma-glutamyl hydrolase: GGH (124507681).

## Compounds on the reference map, across all species
GTP; Tetrahydrofolate; 5-Phospho-alpha-D-ribose 1-diphosphate; 4-Hydroxybenzoate; Chorismate; Glycolaldehyde; Dihydrobiopterin; Tetrahydrobiopterin; Dihydrofolate; Folate; 4-Aminobenzoate; Sepiapterin; Dihydropteroate; 5,6,7,8-Tetrahydromethanopterin; 6-(Hydroxymethyl)-7,8-dihydropterin; 2,5-Diamino-6-(5-phospho-D-ribosylamino)pyrimidin-4(3H)-one; Pyrimidodiazepine; 7,8-Dihydrobiopterin; THF-polyglutamate; 6-Pyruvoyltetrahydropterin; 6-Lactoyl-5,6,7,8-tetrahydropterin; 6-Hydroxymethyl-7,8-dihydropterin diphosphate; 7,8-Dihydroneopterin; 7,8-Dihydroneopterin 3'-triphosphate; Formamidopyrimidine nucleoside triphosphate; 2,5-Diaminopyrimidine nucleoside triphosphate; Molybdopterin; Dihydroneopterin phosphate; Neopterin; 7,8-Dihydromethanopterin; 2,5-Diamino-6-(5'-triphosphoryl-3',4'-trihydroxy-2'-oxopentyl)-amino-4-oxopyrimidine; Biopterin; THF-L-glutamate; 4-Amino-4-deoxychorismate; 4a-Hydroxytetrahydrobiopterin; 7-Cyano-7-carbaguanine; 7-Aminomethyl-7-carbaguanine; Molybdoenzyme molybdenum cofactor; Precursor Z; Tetrahydrosarcinapterin; Adenylated molybdopterin; Guanylyl molybdenum cofactor; 6-Carboxy-5,6,7,8-tetrahydropterin; 7-Carboxy-7-carbaguanine; L-threo-Tetrahydrobiopterin; 4-(beta-D-Ribofuranosyl)aniline 5'-phosphate; N-[(7,8-Dihydropterin-6-yl)methyl]-4-(beta-D-ribofuranosyl)aniline 5'-phosphate; 7,8-Dihydroneopterin 2'-phosphate; 7,8-Dihydroneopterin 2',3'-cyclic phosphate; 5,6,7,8-Tetrahydromonapterin; 7,8-Dihydromonapterin; 7,8-Dihydroxanthopterin; 7,8-Dihydromonapterin 3'-triphosphate; 4-(beta-D-Ribofuranosyl)phenol 5'-phosphate; (8S)-3',8-Cyclo-7,8-dihydroguanosine 5'-triphosphate; Cytidylyl molybdenum cofactor; Thio-molybdenum cofactor; 6-(1'-Hydroxy-2'-oxopropyl)-tetrahydropterin

Name of this pathway: Folate biosynthesis - Lynx rufus (bobcat)
KEGG pathway lruf00790
Class: Metabolism > Metabolism of cofactors and vitamins

## Modules complete in this genome
- Tetrahydrobiopterin biosynthesis, GTP => BH4 (M00842)
- Molybdenum cofactor biosynthesis, GTP => molybdenum cofactor (M00880)

## Related pathways
- Purine metabolism; Phenylalanine, tyrosine and tryptophan biosynthesis; One carbon pool by folate
